Regulon: LOC103333423 targets
Species: Prunus mume
Database: PlantRegMap
Product: dehydration-responsive element-binding protein 1B
Method: promoter motif matches that lie in conserved elements or pass the FunTFBS conservation filter

Targets with a functional binding site (FunTFBS) (7):
LOC107880981, LOC103328885, LOC103327436, LOC103332605, LOC103333924, LOC103328451, LOC103326272

Targets with a motif in a conserved element (80):
LOC103319470, LOC103319506, LOC103319846, LOC103320339, LOC103320353, LOC103320814, LOC103321656, LOC103321998, LOC103322175, LOC103322190, LOC103323000, LOC103323152, LOC103324380, LOC103324433, LOC103324476, LOC103324580, LOC103324953, LOC103324970, LOC103325178, LOC103325332, LOC103326330, LOC103326626, LOC103326683, LOC103327228, LOC103327242,
LOC103327548, LOC103327845, LOC103328730, LOC103328905, LOC103329092, LOC103329576, LOC103330284, LOC103330644, LOC103331579, LOC103331892, LOC103331978, LOC103332109, LOC103332111, LOC103332576, LOC103333146, LOC103333173, LOC103333381, LOC103333542, LOC103333598, LOC103333960, LOC103333966, LOC103334403, LOC103334697, LOC103334824, LOC103334956,
LOC103335251, LOC103336228, LOC103336484, LOC103336658, LOC103336755, LOC103337190, LOC103337208, LOC103337211, LOC103337226, LOC103337305, LOC103337355, LOC103337462, LOC103337720, LOC103337900, LOC103338417, LOC103339547, LOC103339974, LOC103341105, LOC103341599, LOC103342260, LOC103342273, LOC103342675, LOC103342797, LOC103343497, LOC103343871,
LOC103344582, LOC103344668, LOC107880822, TRNAM-CAU, TRNAT-UGU
